Amino sugar and nucleotide sugar metabolism - Candidatus Nanohalobium constans
KEGG pathway ncon00520
Organism: Candidatus Nanohalobium constans (Prokaryotes > Archaea > Nanohalarchaeota > Nanohalobium)
The steps and any description are KEGG's general ones. This genome's genes are matched to them by orthology.
Class: Metabolism > Glycan biosynthesis and metabolism

UDP-GlcNAc biosynthesis, prokaryotes, Fru-6P => UDP-GlcNAc (module M00909, partly present):
(1) D-Fructose 6-phosphate => D-Glucosamine 6-phosphate. L-Glutamine + D-Fructose 6-phosphate <=> L-Glutamate + D-Glucosamine 6-phosphate (R00768, EC 2.6.1.16). Catalysed by glutamine---fructose-6-phosphate transaminase (isomerizing): glmS (LC1Nh_0637).
(2) D-Glucosamine 6-phosphate <=> alpha-D-Glucosamine 1-phosphate. Reaction R02060. No gene is listed for this step.
(3) alpha-D-Glucosamine 1-phosphate => N-Acetyl-alpha-D-glucosamine 1-phosphate. Acetyl-CoA + alpha-D-Glucosamine 1-phosphate <=> CoA + N-Acetyl-alpha-D-glucosamine 1-phosphate (R05332, EC 2.3.1.157). Catalysed by UDP-N-acetylglucosamine diphosphorylase / glucose-1-phosphate thymidylyltransferase / UDP-N-acetylgalactosamine diphosphorylase / glucosamine-1-phosphate N-acetyltransferase / galactosamine-1-phosphate N-acetyltransferase: glmU (LC1Nh_1149), glmU2 (LC1Nh_1150).
(4) N-Acetyl-alpha-D-glucosamine 1-phosphate => UDP-N-acetyl-alpha-D-glucosamine. UTP + N-Acetyl-alpha-D-glucosamine 1-phosphate <=> Diphosphate + UDP-N-acetyl-alpha-D-glucosamine (R00416, EC 2.7.7.23). Catalysed by UDP-N-acetylglucosamine diphosphorylase / glucose-1-phosphate thymidylyltransferase / UDP-N-acetylgalactosamine diphosphorylase / glucosamine-1-phosphate N-acetyltransferase / galactosamine-1-phosphate N-acetyltransferase: glmU, glmU2.

UDP-GalNAc biosynthesis, Fru-6P => UDP-GalNAc (module M01002, partly present):
(1) D-Fructose 6-phosphate => D-Glucosamine 6-phosphate. Reaction R00768 (glmS), as in step 1 of module M00909.
(2) D-Glucosamine 6-phosphate <=> D-Galactosamine 6-phosphate. Reaction R12220. No gene is listed for this step.
(3) D-Galactosamine 6-phosphate <=> alpha-D-Galactosamine 1-phosphate. Reaction R12221. No gene is listed for this step.
(4) alpha-D-Galactosamine 1-phosphate => N-Acetyl-alpha-D-galactosamine 1-phosphate. Acetyl-CoA + alpha-D-Galactosamine 1-phosphate <=> CoA + N-Acetyl-alpha-D-galactosamine 1-phosphate (R12242, EC 2.3.1.276). Catalysed by UDP-N-acetylglucosamine diphosphorylase / glucose-1-phosphate thymidylyltransferase / UDP-N-acetylgalactosamine diphosphorylase / glucosamine-1-phosphate N-acetyltransferase / galactosamine-1-phosphate N-acetyltransferase: glmU, glmU2.
(5) N-Acetyl-alpha-D-galactosamine 1-phosphate <=> UDP-N-acetyl-D-galactosamine. UTP + N-Acetyl-alpha-D-galactosamine 1-phosphate <=> Diphosphate + UDP-N-acetyl-D-galactosamine (R10183, EC 2.7.7.83). Catalysed by UDP-N-acetylglucosamine diphosphorylase / glucose-1-phosphate thymidylyltransferase / UDP-N-acetylgalactosamine diphosphorylase / glucosamine-1-phosphate N-acetyltransferase / galactosamine-1-phosphate N-acetyltransferase: glmU, glmU2.

UDP-Glc biosynthesis, Glc => UDP-Glc (module M00549, partly present):
(1) alpha-D-Glucose => alpha-D-Glucose 6-phosphate. ATP + alpha-D-Glucose <=> ADP + alpha-D-Glucose 6-phosphate (R01786, EC 2.7.1.2). Catalysed by glucokinase: glk (LC1Nh_0180), glk2 (LC1Nh_1157).
(2) alpha-D-Glucose 6-phosphate <=> D-Glucose 1-phosphate. D-Glucose 1-phosphate <=> alpha-D-Glucose 6-phosphate (R00959, EC 5.4.2.2). Catalysed by phosphomannomutase / phosphoglucomutase: LC1Nh_0113, pmm (LC1Nh_1152).
(3) D-Glucose 1-phosphate <=> UDP-glucose. Reaction R00289. No gene is listed for this step.

Further reactions:
- UDP-glucose => UDP-glucuronate. UDP-glucose + H2O + 2 NAD+ <=> UDP-glucuronate + 2 NADH + 2 H+ (R00286, EC 1.1.1.22). Catalysed by UDPglucose 6-dehydrogenase: ugd (LC1Nh_1189).
- D-Mannose 6-phosphate <=> D-Mannose 1-phosphate (R01818, EC 5.4.2.8). Catalysed by phosphomannomutase / phosphoglucomutase: LC1Nh_0113, pmm.
- UDP-glucose <=> UDP-alpha-D-galactose (R00291, EC 5.1.3.2). Catalysed by UDP-glucose 4-epimerase: galE (LC1Nh_1176), galE2 (LC1Nh_1179).
- alpha-D-Glucose 6-phosphate <=> beta-D-Fructose 6-phosphate (R02740, EC 5.3.1.9). Catalysed by glucose-6-phosphate isomerase: pgi (LC1Nh_0118); glucose-6-phosphate isomerase, archaeal: LC1Nh_0434.
- alpha-D-Glucose 6-phosphate <=> D-Fructose 6-phosphate (R13199, EC 5.3.1.9). Catalysed by glucose-6-phosphate isomerase: pgi; glucose-6-phosphate isomerase, archaeal: LC1Nh_0434.
- D-Glucose 1-phosphate => dTDP-glucose. dTTP + D-Glucose 1-phosphate <=> Diphosphate + dTDP-glucose (R02328, EC 2.7.7.24). Catalysed by UDP-N-acetylglucosamine diphosphorylase / glucose-1-phosphate thymidylyltransferase / UDP-N-acetylgalactosamine diphosphorylase / glucosamine-1-phosphate N-acetyltransferase / galactosamine-1-phosphate N-acetyltransferase: glmU, glmU2.
